Carbohydrate-active enzymes of one genome, by CAZy family (locus or protein name [GenBank protein]).
Glycoside Hydrolases (GH) in 34 proteins; GlycosylTransferases (GT) in 29 proteins; Carbohydrate Esterases (CE) in 11 proteins; Carbohydrate-Binding Modules (CBM) in 8 proteins

GH1
  CDIF102860_01064 [AXU30667.1]
  CDIF102860_03505 (Bgla2) [AXU32943.1]
  CDIF102860_03525 (Bgla3) [AXU32961.1]
  CDIF102860_03476 (AscB) [AXU32921.1]
GH4
  CDIF102860_03328 (CelF) [AXU32783.1]
  CDIF102860_01110 [AXU30711.1]
  CDIF102860_02843 [AXU32322.1]
  CDIF102860_03450 (GlvA) [AXU32895.1]
GH5
  CDIF102860_02876 [AXU32354.1]
GH13
  CDIF102860_01132 [AXU30733.1]
  CDIF102860_03333 (TreC) [AXU32786.1]
GH18
  CDIF102860_01684 [AXU31260.1]
GH23
  CDIF102860_00442 [AXU30072.1]
  CDIF102860_00641 [AXU30264.1]
  CDIF102860_00668 [AXU30291.1]
  CDIF102860_00605 [AXU30228.1]
  CDIF102860_01379 [AXU30965.1]
  CDIF102860_02180 (fragment) [AXU31713.1]
GH31
  CDIF102860_03461 [AXU32906.1]
GH32
  CDIF102860_02090 (SacA) [AXU31628.1]
GH38
  CDIF102860_03412 [AXU32861.1]
GH43+CBM91
  CDIF102860_00093 [AXU29776.1]
GH63
  CDIF102860_03335 (fragment) [AXU32788.1]
GH65
  CDIF102860_02484 (MapA) [AXU31988.1]
GH73
  CDIF102860_00393 [AXU30023.1]
  CDIF102860_01548 (AcD) [AXU31130.1]
  CDIF102860_01212 [AXU30806.1]
  CDIF102860_02483 [AXU31987.1]
GH113
  CDIF102860_01210 [AXU30804.1]
GH123
  CDIF102860_02877 [AXU32355.1]
GH190
  CDIF102860_00791 (SleC) [AXU30408.1]
GHnc
  CDIF102860_02494 [AXU31998.1]
GT2
  CDIF102860_00457 [AXU30087.1]
  CDIF102860_00456 [AXU30086.1]
  CDIF102860_03192 [AXU32656.1]
  CDIF102860_03208 [AXU32672.1]
  CDIF102860_03189 [AXU32653.1]
  CDIF102860_01467 [AXU31050.1]
  CDIF102860_03190 [AXU32654.1]
  CDIF102860_03223 [AXU32687.1]
  CDIF102860_03188 (TuaG) [AXU32652.1]
  CDIF102860_02875 [AXU32353.1]
  CDIF102860_01208 [AXU30802.1]
GT4
  CDIF102860_03186 [AXU32650.1]
  CDIF102860_03212 [AXU32676.1]
  CDIF102860_01084 [AXU30687.1]
GT5
  CDIF102860_01130 (GlgA) [AXU30731.1]
GT28
  CDIF102860_00034 [AXU29763.1]
  CDIF102860_01584 [AXU31166.1]
  CDIF102860_02982 (MurG) [AXU32454.1]
  CDIF102860_03139 [AXU32605.1]
GT32
  CDIF102860_03194 [AXU32658.1]
GT35
  CDIF102860_01131 (GlgP) [AXU30732.1]
GT44
  CDIF102860_00898 (TcdA) [AXU30512.1]
  CDIF102860_00884 (TcdB) [AXU30498.1]
GT51
  CDIF102860_01032 [AXU30637.1]
  CDIF102860_02718 [AXU32204.1]
GT119
  CDIF102860_02983 (FtsW) [AXU32455.1]
  CDIF102860_01401 (MrdB) [AXU30987.1]
GT125
  CDIF102860_03193 [AXU32657.1]
GTnc
  CDIF102860_03213 [AXU32677.1]
CE4
  CDIF102860_01681 [AXU31257.1]
  CDIF102860_01777 [AXU31347.1]
  CDIF102860_03138 [AXU32604.1]
  CDIF102860_01695 [AXU31271.1]
  CDIF102860_02931 [AXU32405.1]
  CDIF102860_03665 [AXU33094.1]
  CDIF102860_03675 [AXU33103.1]
  CDIF102860_03133 [AXU32599.1]
  CDIF102860_01816 [AXU31379.1]
CE9
  CDIF102860_01186 (NagA) [AXU30784.1]
  CDIF102860_03878 (AgaA) [AXU33288.1]
CBM34+GH13
  CDIF102860_02486 [AXU31990.1]
CBM48+GH13
  CDIF102860_02858 (GbeA) [AXU32336.1]
CBM50
  CDIF102860_00392 [AXU30022.1]
  CDIF102860_03707 [AXU33134.1]
  CDIF102860_03047 [AXU32519.1]
  CDIF102860_01323 [AXU30912.1]
  CDIF102860_03996 [AXU33401.1]

The entry described above is Clostridioides difficile DSM 102860.